Na+-translocating Fd:NADH oxidoreductase in Cupriavidus necator N-1

Genome GCF_000219215.1 (Betaproteobacteria); 1 of 6 orthologous groups present.

- RnfB, Na+-translocating ferredoxin:NAD+ oxidoreductase RNF, RnfB subunit (COG2878; EC 7.2.1.2): CNE_RS05305 (WP_013956106.1, 268 aa)
  2 reduced [2Fe-2S]-[ferredoxin] + Na(+)(in) + NAD(+) + H(+) = 2 oxidized [2Fe-2S]-[ferredoxin] + Na(+)(out) + NADH
Not found in this genome: RnfA (COG4657), RnfC (COG4656), RnfD (COG4658), RnfE (COG4660), RnfG (COG4659)
